MapMan bin: Lipid metabolism > glycerolipid biosynthesis > phosphatidylethanolamine > CDP-ethanolamine pathway > serine decarboxylase
Species: Pisum sativum
Database: MapMan bin assignment (PLAZA 5.0)
Identifier: 5.2.4.1.1
Parent bin: Lipid metabolism > glycerolipid biosynthesis > phosphatidylethanolamine > CDP-ethanolamine pathway

Genes assigned to this bin (1):
- Psat1g219160
